Organism: Bos taurus

Receptors in cell-cell communication lists:
CSF1R: listed by ConnectomeDB2025; inferred from the human pair; PMID 33841415

Ligand: TREM2